A KEGG organism pathway
Organism: Rhodococcus sp. 008 (Prokaryotes > Bacteria > Actinomycetota > Rhodococcus)
Projected from a reference pathway through KEGG orthologs, so not all of it need apply to this organism.

Genes:
* AOT96_13070: endonuclease III [K10773; EC 3.2.2.-, 4.2.99.18]
* AOT96_22840: uracil-DNA glycosylase [K03648; EC 3.2.2.27]
* AOT96_14120: adenine glycosylase [K03575; EC 3.2.2.31]
* AOT96_26525: 3-methyladenine DNA glycosylase [K03652; EC 3.2.2.21]
* AOT96_02495: DNA lyase [K10563; EC 3.2.2.23, 4.2.99.18]
* AOT96_22890: DNA-formamidopyrimidine glycosylase [K10563; EC 3.2.2.23, 4.2.99.18]
* AOT96_20855: DNA glycosylase [K05522; EC 3.2.2.-, 4.2.99.18]
* AOT96_29460: DNA glycosylase [K05522; EC 3.2.2.-, 4.2.99.18]
* AOT96_06200: 3-methyladenine DNA glycosylase 2 [K01247; EC 3.2.2.21]
* AOT96_00995: 3-methyladenine DNA glycosylase [K01246; EC 3.2.2.20]
* AOT96_01230: mismatch-specific DNA-glycosylase [K03649; EC 3.2.2.28]
* AOT96_17940: exodeoxyribonuclease III [K01142; EC 3.1.11.2]
* AOT96_20490: exodeoxyribonuclease III [K01142; EC 3.1.11.2]
* AOT96_26780: DNA polymerase I [K02335; EC 2.7.7.7]
* AOT96_22630: DNA ligase (NAD(+)) LigA [K01972; EC 6.5.1.2]

The pathway described above: Base excision repair - Rhodococcus sp. 008
KEGG pathway rhod03410
Class: Genetic Information Processing > Replication and repair
